Organism: Selaginella moellendorffii
Source: MapMan bin assignment (PLAZA 5.0)

Genes assigned to this bin (1):
- SMO196G0043

MapMan bin: Cell wall organisation > pectin > rhamnogalacturonan II > biosynthesis > 2-keto-3-deoxymanno-octulosonic acid (KDO) biosynthesis > CMP-KDO synthetase
Identifier: 21.3.3.1.2.3
Parent bin: Cell wall organisation > pectin > rhamnogalacturonan II > biosynthesis > 2-keto-3-deoxymanno-octulosonic acid (KDO) biosynthesis
